# Chromatin organisation > post-translational histone modification > histone lysine methylation > class-I histone methyltransferase activities > PRC2 histone methylation complex > associated protein factors > PRC2-VRN-interacting factor (VIN3/VEL)

Organism: Oryza sativa ssp. indica
Source: MapMan bin assignment (PLAZA 5.0)

Genes assigned to this bin (4):
OsR498G0202986600.01, OsR498G0509726000.01, OsR498G0815444300.01, OsR498G1221756600.01

Identifier: 12.3.3.2.1.2.2
Parent bin: Chromatin organisation > post-translational histone modification > histone lysine methylation > class-I histone methyltransferase activities > PRC2 histone methylation complex > associated protein factors
